Glycerol degradation via glycerol kinase pathway in Eggerthia catenaformis OT 569 = DSM 20559

Class: Polyol metabolism. Proteins placed by automatic annotation (unreviewed entries).

Sub-pathway: sn-glycerol 3-phosphate from glycerol
Step 1 of 1: glycerol kinase (EC 2.7.1.30). Genes: glpK (HMPREF9943_00386, M2Q3A8)
  glycerol + ATP = sn-glycerol 3-phosphate + ADP + H(+) [RHEA:21644]
